Siroheme biosynthesis in Conidiobolus coronatus NRRL 28638

Class: Porphyrin-containing compound metabolism. Proteins placed by automatic annotation (unreviewed entries).

Sub-pathway: sirohydrochlorin from precorrin-2
Step 1 of 1: precorrin-2 dehydrogenase (EC 1.3.1.76). Genes: CONCODRAFT_160086 (A0A137P6F8)
  precorrin-2 + NAD(+) = sirohydrochlorin + NADH + 2 H(+) [RHEA:15613]
